Pathway: Fatty acid degradation - Microbacterium pratiae 2P06AB
KEGG pathway mpra00071
Organism: Microbacterium pratiae 2P06AB
Genes are placed on KEGG's reference pathway by orthology. The organism may not use every step.
Only part of this genome's gene assignments is listed here.
Class: Metabolism > Lipid metabolism

Reactions:
- Primary alcohol <=> Aldehyde. Primary alcohol + NAD+ <=> Aldehyde + NADH + H+ (R00623, EC 1.1.1.1). Catalysed by acetaldehyde dehydrogenase / alcohol dehydrogenase: adhE (AA0Y20_08525).
